AMP biosynthesis via de novo pathway in Paracidovorax wautersii

Class: Purine metabolism. Proteins placed by automatic annotation (unreviewed entries).

Sub-pathway: AMP from IMP
Step 1 of 2: adenylosuccinate synthase (EC 6.3.4.4). Genes: purA (SAMN04489711_12441, A0A1I2HNJ6)
  IMP + L-aspartate + GTP = N(6)-(1,2-dicarboxyethyl)-AMP + GDP + phosphate + 2 H(+) [RHEA:15753]
Step 2 of 2: adenylosuccinate lyase (EC 4.3.2.2). Genes: SAMN04489711_110106 (A0A1I2FFM1)
  N(6)-(1,2-dicarboxyethyl)-AMP = fumarate + AMP [RHEA:16853]
  (2S)-2-[5-amino-1-(5-phospho-beta-D-ribosyl)imidazole-4-carboxamido]succinate = 5-amino-1-(5-phospho-beta-D-ribosyl)imidazole-4-carboxamide + fumarate [RHEA:23920]
